Organism: Algoriphagus boseongensis. Proteins placed by automatic annotation (unreviewed entries).

Other members. Genes: DFQ04_0524 (A0A4R6T6F2)

Pathway: UDP-alpha-D-xylose biosynthesis (nucleotide-sugar biosynthesis) in Algoriphagus boseongensis.
